AGORA2 Vibrio furnissii CIP 102972: Fatty acid biosynthesis
Organism: Vibrio furnissii CIP 102972
3 reactions and 2 genes.

- 3-Hydroxy-OPC4-CoA + NAD+ <=> 3-Oxo-OPC4-CoA + H+ + NADH in the cytosol. 3-Hydroxy-OPC4-CoA :NAD+ Oxidoreductase, encoded by VFA_RS20145 or VFA_RS09860.
- 3-Hydroxy-OPC6-CoA + NAD+ <=> 3-Oxo-OPC6-CoA + H+ + NADH in the cytosol. 3-Hydroxy-OPC6-CoA:NAD+ Oxidoreductase, encoded by VFA_RS20145 or VFA_RS09860.
- 3-Hydroxy-OPC8-CoA + NAD+ <=> 3-Oxo-OPC8-CoA + H+ + NADH in the cytosol. 3-Hydroxy-OPC8-CoA:NAD+ Oxidoreductase, encoded by VFA_RS09860 or VFA_RS20145.

Genes: VFA_RS20145, VFA_RS09860